PpGpp biosynthesis in Photorhabdus asymbiotica subsp. asymbiotica ATCC 43949

Class: Purine metabolism. Proteins placed by automatic annotation (unreviewed entries).

Sub-pathway: ppGpp from GDP
Step 1 of 1: guanosine-3',5'-bis(diphosphate) 3'-diphosphatase (EC 3.1.7.2). Genes: spoT (PAU_00209, B6VM39)
  guanosine 3',5'-bis(diphosphate) + H2O = GDP + diphosphate + H(+) [RHEA:14253]

Sub-pathway: ppGpp from GTP
Step 2 of 2: guanosine-5'-triphosphate,3'-diphosphate diphosphatase (EC 3.6.1.40). Genes: gppA (PAU_04146, C7BQK4)
  guanosine 3'-diphosphate 5'-triphosphate + H2O = guanosine 3',5'-bis(diphosphate) + phosphate + H(+) [RHEA:13073]
